Cell cycle organisation > DNA replication > telomere replication > telomerase ribonucleoprotein complex
Allium sativum, MapMan bin assignment (PLAZA 5.0)

Identifier: 13.2.5.1
Parent bin: Cell cycle organisation > DNA replication > telomere replication
Child terms with annotated genes: Cell cycle organisation > DNA replication > telomere replication > telomerase ribonucleoprotein complex > reverse transcriptase protein component TERT (2); Cell cycle organisation > DNA replication > telomere replication > telomerase ribonucleoprotein complex > associated component POT (2); Cell cycle organisation > DNA replication > telomere replication > telomerase ribonucleoprotein complex > associated TERT:POT-interacting component ARM (4)

Cell cycle organisation > DNA replication > telomere replication > telomerase ribonucleoprotein complex > reverse transcriptase protein component TERT (2):
Asa4G04702 Asa4G04703

Cell cycle organisation > DNA replication > telomere replication > telomerase ribonucleoprotein complex > associated component POT (2):
- Asa6G05800
- Asa6G05916

Cell cycle organisation > DNA replication > telomere replication > telomerase ribonucleoprotein complex > associated TERT:POT-interacting component ARM (4):
Asa6G04278, Asa6G04282, Asa6G04284, Asa7G05329
